A KEGG organism pathway
Organism: Anolis carolinensis (green anole) (Eukaryotes > Animals > Reptiles > Squamata)
The steps and any description are KEGG's general ones. This genome's genes are matched to them by orthology.

Reactions:
* Phenylpyruvate <=> L-Phenylalanine. L-Phenylalanine + 2-Oxoglutarate <=> Phenylpyruvate + L-Glutamate (R00694, EC 2.6.1.1, 2.6.1.5). Catalysed by tyrosine aminotransferase: tat (100559092); aspartate aminotransferase, cytoplasmic: got1 (100554156), got1l1 (100556143); aspartate aminotransferase, mitochondrial: got2 (100559689).
* Phenylpyruvate => 2-Hydroxyphenylacetate. Phenylpyruvate + Oxygen <=> 2-Hydroxyphenylacetate + CO2 (R01372, EC 1.13.11.27). Catalysed by 4-hydroxyphenylpyruvate dioxygenase: hpd (100557716).
* Phenylacetaldehyde <=> Phenylacetic acid. Phenylacetaldehyde + NAD+ + H2O <=> Phenylacetic acid + NADH + H+ (R02536, EC 1.2.1.5). Catalysed by aldehyde dehydrogenase (NAD(P)+): 100558516, 100559308, aldh3b1 (100559631).
* Phenylacetaldehyde <=> Phenylacetic acid. Phenylacetaldehyde + NADP+ + H2O <=> Phenylacetic acid + NADPH + H+ (R02537, EC 1.2.1.5). Catalysed by aldehyde dehydrogenase (NAD(P)+): 100558516, 100559308, aldh3b1.
* L-Phenylalanine => Phenylpyruvate. L-Phenylalanine + H2O + Oxygen <=> Phenylpyruvate + Ammonia + Hydrogen peroxide (R00689, EC 1.4.3.2). Catalysed by L-amino-acid oxidase: 100563852, 100566795, 100566990, 100567189.
* L-Phenylalanine => Phenethylamine. L-Phenylalanine <=> Phenethylamine + CO2 (R00699, EC 4.1.1.28). Catalysed by aromatic-L-amino-acid/L-tryptophan decarboxylase: ddc (100564794).
* Phenethylamine <=> Phenylacetaldehyde. Phenethylamine + Oxygen + H2O <=> Phenylacetaldehyde + Ammonia + Hydrogen peroxide (R02613, EC 1.4.3.21, 1.4.3.4). Catalysed by monoamine oxidase: maoa (100564182), 100564380; primary-amine oxidase: 100552532, 103279214.
* L-Phenylalanine => L-Tyrosine. Tetrahydrobiopterin + L-Phenylalanine + Oxygen <=> Dihydrobiopterin + L-Tyrosine + H2O (R01795, EC 1.14.16.1). Catalysed by phenylalanine-4-hydroxylase: pah (100562752).

Compounds on the reference map, across all species:
Pyruvate; Acetyl-CoA; Succinate; L-Phenylalanine; L-Tyrosine; Acetaldehyde; Succinyl-CoA; Fumarate; Phenylpyruvate; trans-Cinnamate; Benzoyl-CoA; Phenylacetyl-CoA; 2-Hydroxy-2,4-pentadienoate; Phenylacetaldehyde; 4-Hydroxyphenylacetate; 3-(2-Hydroxyphenyl)propanoate; trans-2-Hydroxycinnamate; alpha-Oxo-benzeneacetic acid; 3-Oxoadipyl-CoA; D-Phenylalanine; 2-Phenylacetamide; 2-Hydroxy-3-phenylpropenoate; N-Acetyl-L-phenylalanine; 4-Hydroxy-2-oxopentanoate; 3-(2,3-Dihydroxyphenyl)propanoate; Phenylacetylglutamine; 2-Hydroxy-6-oxonona-2,4-diene-1,9-dioate; Phenethylamine; 3-Hydroxyphenylacetate; Phenylacetylglycine; Phenyllactate; Phenylpropanoate; 2-Hydroxyphenylacetate; Phenylethyl alcohol; 2,6-Dihydroxyphenylacetate; Phenylacetic acid; 3-(3-Hydroxyphenyl)propanoic acid; cis-3-(Carboxy-ethyl)-3,5-cyclo-hexadiene-1,2-diol; trans-3-Hydroxycinnamate; cis-3-(3-Carboxyethenyl)-3,5-cyclohexadiene-1,2-diol; trans-2,3-Dihydroxycinnamate; 2-Hydroxy-6-ketononatrienedioate; 5-Carboxy-2-pentenoyl-CoA; (3S)-3-Hydroxyadipyl-CoA; Phenylglyoxylyl-CoA; 3-Oxo-5,6-dehydrosuberyl-CoA; 3-Oxo-5,6-dehydrosuberyl-CoA semialdehyde; 2-Oxepin-2(3H)-ylideneacetyl-CoA; 2-(1,2-Epoxy-1,2-dihydrophenyl)acetyl-CoA; Polyporic acid

The pathway described above: Phenylalanine metabolism - Anolis carolinensis (green anole)
KEGG pathway acs00360
Class: Metabolism > Amino acid metabolism

Related pathways:
* Glycolysis / Gluconeogenesis; Citrate cycle (TCA cycle); Tyrosine metabolism; Phenylalanine, tyrosine and tryptophan biosynthesis
